1,4-dihydroxy-2-naphthoate biosynthesis II (plants)

Organism: Zea mays NC350
Source: MaizeGDB_E2P2_NC350 E2P2 pathway table (computationally predicted pathway/genome database)

Reactions in order:
1. chorismate => isochorismate (EC 5.4.4.2; ISOCHORSYN-RXN)
   enzyme: isochorismate synthase, encoded by Zm00036ab320480
2. H+ + isochorismate + 2-oxoglutarate => (1R,2S,5S,6S)-2-succinyl-5-enolpyruvyl-6-hydroxycyclohex-3-ene-1-carboxylate + CO2 (EC 2.2.1.9; 2.5.1.64-RXN)
   enzyme: 2-succinyl-5-enolpyruvyl-6-hydroxy-3-cyclohexene-1-carboxylic-acid synthase, encoded by Zm00036ab251290
3. (1R,2S,5S,6S)-2-succinyl-5-enolpyruvyl-6-hydroxycyclohex-3-ene-1-carboxylate => (1R,6R)-6-hydroxy-2-succinylcyclohexa-2,4-diene-1-carboxylate + pyruvate (EC 4.2.99.20; RXN-9310)
   enzyme: 2-succinyl-6-hydroxy-2,4-cyclohexadiene-1-carboxylate synthase, encoded by Zm00036ab149610, Zm00036ab251290
4. (1R,6R)-6-hydroxy-2-succinylcyclohexa-2,4-diene-1-carboxylate => 2-succinylbenzoate + H2O (EC 4.2.1.113; O-SUCCINYLBENZOATE-COA-SYN-RXN)
   enzyme: o-succinylbenzoate synthase, encoded by Zm00036ab251290
5. ATP + 2-succinylbenzoate + coenzyme A => 4-(2'-carboxyphenyl)-4-oxobutyryl-CoA + ADP + phosphate (EC 6.2.1.26; RXN-7614)
   enzyme: o-succinylbenzoate--CoA ligase, encoded by Zm00036ab268740
6. H+ + 4-(2'-carboxyphenyl)-4-oxobutyryl-CoA => 1,4-dihydroxy-2-naphthoyl-CoA + H2O (EC 4.1.3.36; NAPHTHOATE-SYN-RXN)
   enzyme: 1,4-dihydroxy-2-naphthoyl-CoA synthase, encoded by Zm00036ab161860
7. 1,4-dihydroxy-2-naphthoyl-CoA + H2O => H+ + 1,4-dihydroxy-2-naphthoate + coenzyme A (EC 3.1.2.28; RXN-9311)
   enzyme: 1,4-dihydroxy-2-naphthoyl-CoA hydrolase, encoded by Zm00036ab034030, Zm00036ab222530, Zm00036ab251290, Zm00036ab316260, Zm00036ab430170, Zm00036ab430180

Genes (10): Zm00036ab320480, Zm00036ab251290, Zm00036ab149610, Zm00036ab268740, Zm00036ab161860, Zm00036ab034030, Zm00036ab222530, Zm00036ab316260, Zm00036ab430170, Zm00036ab430180

Identifier: PWY-5791
Synonyms: DHNA biosynthesis
Pathway class: 1,4-Dihydroxy-2-Naphthoate Biosynthesis
Linked pathways: chorismate -> chorismate biosynthesis I

Summary (from the reference record of this pathway):
1,4-dihydroxy-2-naphthoate is a branch point metabolite leading to the biosynthesis of menaquinone (vitamin K2, in bacteria), phylloquinone (vitamin K1 in plants), and many plant pigments, including some two-ring naphthoquinones (such as lawsone and juglone) and the three-ring anthraquinones (such as alizarin and munjistin). These pigments are mostly found in Rubiaceae, where at least some of them are phytoalexins involved in plant defense. Many of these pigments were used as dyes since the early human history. The benzenoid ring (or A ring) of 1,4-dihydroxy-2-naphthoate is derived from chorismate, derived via the shikimate pathway. The quinone ring (or B ring) is formed by addition of 2-oxoglutarate. In plant cell cultures protein synthesis and enzyme activities of isochorismate synthase, O-succinylbenzoate synthase, and O-succinylbenzoate-CoA ligase were found coincide with quinone production. Note that the plant pathway and the bacterial pathway differ at the step of O-succinylbenzoate-CoA ligase. The plant enzyme, shown here, hydrolyzes ATP to ADP and phosphate. The bacterial enzymes, such as o-succinylbenzoate—CoA ligase from Escherichia coli, hydrolyze ATP to AMP and pyrophosphate.
